# Polyketide sugar unit biosynthesis - Streptomyces phytohabitans
KEGG pathway spih00523
Organism: Streptomyces phytohabitans (Prokaryotes > Bacteria > Actinomycetota > Streptomyces)
Projected from a reference pathway through KEGG orthologs, so not all of it need apply to this organism.
Only part of this genome's gene assignments is listed here.
Class: Metabolism > Metabolism of terpenoids and polyketides

## Reactions
  dTDP-4-oxo-2,6-dideoxy-D-glucose => dTDP-4-oxo-2,3,6-trideoxy-D-glucose. dTDP-4-oxo-2,6-dideoxy-D-glucose + Reduced ferredoxin + H+ <=> dTDP-4-oxo-2,3,6-trideoxy-D-glucose + H2O + Oxidized ferredoxin (R08930, EC 4.2.1.164). Catalysed by dTDP-4-dehydro-2,6-dideoxy-D-glucose 3-dehydratase: rfbH (ABXR15_16275).
  dTDP-glucose => dTDP-4-oxo-6-deoxy-D-glucose. dTDP-glucose <=> dTDP-4-oxo-6-deoxy-D-glucose + H2O (R06513, EC 4.2.1.46). Catalysed by dTDP-glucose 4,6-dehydratase: rfbB (ABXR15_08670).
